Organism: Rattus norvegicus (translated from human by orthology)

Regulation collected from pathway and interaction resources:
1. A0A0G2JSI8 regulates transcription of [this gene product] [HTRIdb; PMID 20610535]
2. Foxp3 regulates transcription of [this gene product] [HTRIdb; PMID 20554955]
3. Irf1 induces transcription of [this gene product] [GOA; PMID 25774715]
4. Tal1 regulates transcription of [this gene product] [HOCOMOCO, PAZAR, DoRothEA confidence C; PMID 21795385]
5. Binding partners, no direction known: Gbp1 [HINT, IntAct; PMID 21151871, 33961781]; Gbp1-ps1 [HINT, IntAct; PMID 21151871, 33961781]; [this gene product] [HINT, HPRD, IntAct; PMID 20180847, 21151871, 33876762, 16189514]

Target: Gbp5
Identifier: F1M9F6